Organism: Saccharomyces cerevisiae x Saccharomyces kudriavzevii VIN7. Proteins placed by automatic annotation (unreviewed entries).

Sub-pathway: sulfite from sulfate
Step 1 of 3: sulfate adenylyltransferase (EC 2.7.7.4). Genes: MET3 (VIN7_2679, H0GIN0), MET3 (VIN7_8042, H0GWY2)
  sulfate + ATP + H(+) = adenosine 5'-phosphosulfate + diphosphate [RHEA:18133]
Step 2 of 3: adenylyl-sulfate kinase (EC 2.7.1.25). Genes: VIN7_3003 (H0GJC5), VIN7_8404 (H0GXM1)
  adenosine 5'-phosphosulfate + ATP = 3'-phosphoadenylyl sulfate + ADP + H(+) [RHEA:24152]

Pathway: hydrogen sulfide biosynthesis (sulfur metabolism) in Saccharomyces cerevisiae x Saccharomyces kudriavzevii VIN7.
